L-histidine degradation into L-glutamate in Mustela putorius furo

Class: Amino-acid degradation. Proteins placed by automatic annotation (unreviewed entries).

Sub-pathway: N-formimidoyl-L-glutamate from L-histidine
Step 3 of 3: imidazolonepropionase (EC 3.5.2.7). Genes: AMDHD1 (M3Y6W3)
  4-imidazolone-5-propanoate + H2O = N-formimidoyl-L-glutamate [RHEA:23660]
